Histidine biosynthesis in Paraglaciecola psychrophila 170

Genome GCF_000347635.1 (Gammaproteobacteria); 9 of 11 orthologous groups present.

- PrsA, Phosphoribosylpyrophosphate synthetase (COG0462; EC 2.7.6.1): C427_RS13560 (WP_007638581.1, 315 aa)
  D-ribose 5-phosphate + ATP = 5-phospho-alpha-D-ribose 1-diphosphate + AMP + H(+)
- HisI2, Phosphoribosyl-ATP pyrophosphohydrolase (COG0140; EC 3.6.1.31): C427_RS16510 (WP_007637996.1, 206 aa)
  1-(5-phospho-beta-D-ribosyl)-ATP + H2O = 1-(5-phospho-beta-D-ribosyl)-5'-AMP + diphosphate + H(+)
- HisI1, Phosphoribosyl-AMP cyclohydrolase (COG0139; EC 3.5.4.19): C427_RS16510 (WP_007637996.1, 206 aa)
  1-(5-phospho-beta-D-ribosyl)-5'-AMP + H2O = 1-(5-phospho-beta-D-ribosyl)-5-[(5-phospho-beta-D-ribosylamino)methylideneamino]imidazole-4-carboxamide
- HisA, Phosphoribosylformimino-5-aminoimidazole carboxamide ribonucleotide (ProFAR) isomerase (COG0106; EC 5.3.1.16): C427_RS16495 (WP_007637993.1, 246 aa)
  1-(5-phospho-beta-D-ribosyl)-5-[(5-phospho-beta-D-ribosylamino)methylideneamino]imidazole-4-carboxamide = 5-[(5-phospho-1-deoxy-D-ribulos-1-ylimino)methylamino]-1-(5-phospho-beta-D-ribosyl)imidazole-4-carboxamide
- HisF, Imidazole glycerol-phosphate, synthase subunit (COG0107; EC 4.3.2.10): C427_RS16505 (WP_007637995.1, 257 aa)
  5-[(5-phospho-1-deoxy-D-ribulos-1-ylimino)methylamino]-1-(5-phospho-beta-D-ribosyl)imidazole-4-carboxamide + L-glutamine = D-erythro-1-(imidazol-4-yl)glycerol 3-phosphate + 5-amino-1-(5-phospho-beta-D-ribosyl)imidazole-4-carboxamide + L-glutamate + H(+)
- HisH, Imidazole glycerol-phosphate synthase, glutamine amidotransferase subunit (COG0118; EC 4.3.2.10): C427_RS16490 (WP_007637992.1, 201 aa)
  5-[(5-phospho-1-deoxy-D-ribulos-1-ylimino)methylamino]-1-(5-phospho-beta-D-ribosyl)imidazole-4-carboxamide + L-glutamine = D-erythro-1-(imidazol-4-yl)glycerol 3-phosphate + 5-amino-1-(5-phospho-beta-D-ribosyl)imidazole-4-carboxamide + L-glutamate + H(+)
- HisB2, Imidazole glycerol-phosphate dehydratase (COG0131; EC 4.2.1.19): C427_RS16485 (WP_007637991.1, 356 aa)
  D-erythro-1-(imidazol-4-yl)glycerol 3-phosphate = 3-(imidazol-4-yl)-2-oxopropyl phosphate + H2O
- HisB1/GmhB, Histidinol phosphatase, HAD superfamily (COG0241; EC 3.1.3.15): C427_RS16485 (WP_007637991.1, 356 aa)
  L-histidinol phosphate + H2O = L-histidinol + phosphate
- HisD, Histidinol dehydrogenase (COG0141; EC 1.1.1.23): C427_RS00355 (WP_007641981.1, 425 aa), C427_RS16475 (WP_007637989.1, 435 aa)
  L-histidinol + 2 NAD(+) + H2O = L-histidine + 2 NADH + 3 H(+)
Not found in this genome: HisG (COG0040), HIS2 (COG1387)
